Organism: Gimesia alba. Proteins placed by automatic annotation (unreviewed entries).

Sub-pathway: acetyl-CoA from acetate
Step 1 of 2: acetate kinase (EC 2.7.2.1). Genes: ackA (Pan241w_50060, A0A517RM03)
  acetate + ATP = acetyl phosphate + ADP [RHEA:11352]

Pathway: acetyl-CoA biosynthesis (metabolic intermediate biosynthesis) in Gimesia alba.
